Protein translocation > peroxisome > importomer translocation system > receptor polyubiquitination system > component Pex10
Setaria viridis, MapMan bin assignment (PLAZA 5.0)

Identifier: 23.4.1.4.2
Parent bin: Protein translocation > peroxisome > importomer translocation system > receptor polyubiquitination system

Genes assigned to this bin (1):
- LOC117842825 (peroxisome biogenesis factor 10)
